Ascorbate and aldarate metabolism - Echinops telfairi (small Madagascar hedgehog)
KEGG pathway etf00053
Organism: Echinops telfairi (small Madagascar hedgehog) (Eukaryotes > Animals > Mammals > other Eutheria)
Genes are placed on KEGG's reference pathway by orthology. The organism may not use every step.
Class: Metabolism > Carbohydrate metabolism

## Ascorbate biosynthesis, animals, glucose-1P => ascorbate (module M00129, complete in this genome)
1) D-Glucose 1-phosphate => UDP-glucose. UTP + D-Glucose 1-phosphate <=> Diphosphate + UDP-glucose (R00289, EC 2.7.7.9). Catalysed by UTP--glucose-1-phosphate uridylyltransferase: UGP2 (101642271).
2) UDP-glucose => UDP-glucuronate. UDP-glucose + H2O + 2 NAD+ <=> UDP-glucuronate + 2 NADH + 2 H+ (R00286, EC 1.1.1.22). Catalysed by UDPglucose 6-dehydrogenase: UGDH (101652702).
3) UDP-glucuronate <=> beta-D-Glucuronoside. UDP-glucuronate + ROH <=> UDP + beta-D-Glucuronoside (R01383, EC 2.4.1.17). Catalysed by glucuronosyltransferase: 101638897, 101656163, 101656782, 101658648, UGT1A6 (101659915), 101660444.
4) beta-D-Glucuronoside => D-Glucuronate. H2O + beta-D-Glucuronoside <=> D-Glucuronate + Alcohol (R01478, EC 3.2.1.31). Catalysed by beta-glucuronidase: GUSB (101652719); klotho: KL (101642318).
5) D-Glucuronate <=> L-Gulonate. L-Gulonate + NADP+ <=> D-Glucuronate + NADPH + H+ (R01481, EC 1.1.1.2). Catalysed by alcohol dehydrogenase (NADP+): AKR1A1 (101659698).
6) L-Gulonate <=> L-Gulono-1,4-lactone. L-Gulono-1,4-lactone + H2O <=> L-Gulonate (R02933, EC 3.1.1.17). Catalysed by gluconolactonase: RGN (101650275).
7) L-Gulono-1,4-lactone => Ascorbate. L-Gulono-1,4-lactone + Oxygen <=> L-xylo-Hexulonolactone + Hydrogen peroxide (R03184, EC 1.1.3.8). Catalysed by L-gulonolactone oxidase: 101649097. Then: Ascorbate <=> L-xylo-Hexulonolactone (R00647). Non-enzymatic. Alternatively: L-Gulono-1,4-lactone + Oxygen <=> Ascorbate + Hydrogen peroxide (R10053, EC 1.1.3.8). Catalysed by L-gulonolactone oxidase: 101649097.

## Further reactions
* myo-Inositol => D-Glucuronate. myo-Inositol + Oxygen <=> D-Glucuronate + H2O (R01184, EC 1.13.99.1). Catalysed by inositol oxygenase: MIOX (101653533).
* L-Galactose => L-Galactono-1,4-lactone. L-Galactose + NAD+ <=> L-Galactono-1,4-lactone + NADH + H+ (R07675, EC 1.1.1.122). Catalysed by D-threo-aldose 1-dehydrogenase: HSD17B14 (101649846).
* UDP-glucuronate => D-Glucuronate. UDP-glucuronate + H2O <=> UDP + D-Glucuronate (R08615, EC 2.4.1.17). Catalysed by glucuronosyltransferase: 101638897, 101656163, 101656782, 101658648, UGT1A6, 101660444.
* D-Glucuronolactone <=> D-Glucarate. D-Glucuronolactone + NAD+ + 2 H2O <=> D-Glucarate + NADH + H+ (R02957, EC 1.2.1.3). Catalysed by aldehyde dehydrogenase (NAD+): ALDH16A1 (101655463), ALDH1B1 (101655579), ALDH2 (101657123), ALDH3A2 (101658251); aldehyde dehydrogenase family 9 member A1: ALDH9A1 (101660372); aldehyde dehydrogenase family 7 member A1: ALDH7A1 (101650276).
* 2,5-Dioxopentanoate <=> 2-Oxoglutarate. 2,5-Dioxopentanoate + NADP+ + H2O <=> 2-Oxoglutarate + NADPH + H+ (R00264, EC 1.2.1.3). Catalysed by aldehyde dehydrogenase (NAD+): ALDH16A1, ALDH1B1, ALDH2, ALDH3A2.

## Modules complete in this genome
* Ascorbate biosynthesis, animals, glucose-1P => ascorbate (M00129)
